Organism: Chenopodium quinoa
Source: MapMan bin assignment (MapMan store resource 546)

Genes assigned to this bin (2):
- aur62017440-ra
- aur62037815-ra

MapMan bin: Protein modification > phosphorylation > TKL protein kinase superfamily > RLCK-IX receptor-like protein kinase families > receptor-like protein kinase (RLCK-IXa)
Identifier: 18.4.1.39.1
Parent bin: Protein modification > phosphorylation > TKL protein kinase superfamily > RLCK-IX receptor-like protein kinase families
